# Nucleotide metabolism > purines > salvage pathway > adenosine kinase

Organism: Saccharum spontaneum
Source: MapMan bin assignment (PLAZA 5.0)

Genes assigned to this bin (8):
Sspon.04G0008080-5P, Sspon.04G0008080-4D, Sspon.04G0008080-2P, Sspon.04G0008080-3C, Sspon.04G0008080-2B, Sspon.04G0008080-3P, Sspon.04G0008080-4P, Sspon.04G0008080-1P

Identifier: 6.1.3.3
Parent bin: Nucleotide metabolism > purines > salvage pathway
